Organism: Oryza brachyantha. Proteins placed by automatic annotation (unreviewed entries).

Member: ferredoxin--NADP(+) reductase (EC 1.18.1.2). Genes: LOC102699575 (J3LTG4), LOC102699512 (J3MAL0), OB07G12360 (J3MIK4)
  2 reduced [2Fe-2S]-[ferredoxin] + NADP(+) + H(+) = 2 oxidized [2Fe-2S]-[ferredoxin] + NADPH [RHEA:20125]

Pathway: photosynthesis (energy metabolism) in Oryza brachyantha.
